# RNA processing > organelle machinery > RNA modification > C-to-U RNA editing > PPR-type RNA editing factor activities > RNA editing factor (YS1)

Organism: Carpinus fangiana
Source: MapMan bin assignment (PLAZA 5.0)

Genes assigned to this bin (1):
- Cfa008462

Identifier: 16.11.3.3.4.40
Parent bin: RNA processing > organelle machinery > RNA modification > C-to-U RNA editing > PPR-type RNA editing factor activities
